Organism: Colletotrichum orbiculare MAFF 240422. Proteins placed by automatic annotation (unreviewed entries).

Sub-pathway: XMP from IMP
Step 1 of 1: IMP dehydrogenase (EC 1.1.1.205). Genes: Cob_v006463 (N4UX15)
  IMP + NAD(+) + H2O = XMP + NADH + H(+) [RHEA:11708]

Pathway: XMP biosynthesis via de novo pathway (purine metabolism) in Colletotrichum orbiculare MAFF 240422.
